# Integrated stress response (ISR) signaling pathway - Ketogulonicigenium vulgare Y25
KEGG pathway kvu04156
Organism: Ketogulonicigenium vulgare Y25 (Prokaryotes > Bacteria > Alphaproteobacteria > Ketogulonicigenium)
Projected from a reference pathway through KEGG orthologs, so not all of it need apply to this organism.
Class: Cellular Processes > Cell growth and death

Genes:
* EIO_0019: tRNA-Met [K14230]
* EIO_0264: tRNA-Met [K14230]
* EIO_0265: tRNA-Met [K14230]
* EIO_0338: tRNA-Met [K14230]
* EIO_0430: tRNA-Met [K14230]
* EIO_1280: tRNA-Met [K14230]
* EIO_1987: tRNA-Met [K14230]
* EIO_3098: tRNA-Met [K14230]
* EIO_2841: chaperone protein DnaK [K04043]
* groEL (EIO_0941): chaperonin GroEL [K04077; EC 5.6.1.7]
